Lipoprotein biosynthesis (signal peptide cleavage) in Advenella kashmirensis WT001

Class: Protein modification. Proteins placed by automatic annotation (unreviewed entries).

Other members. Genes: lspA (TKWG_14910, I3UDD1)
